Lipopolysaccharide biosynthesis - Desulfosudis oleivorans
KEGG pathway dol00540
Organism: Desulfosudis oleivorans (Prokaryotes > Bacteria > Thermodesulfobacteriota > Desulfosudis)
Genes are placed on KEGG's reference pathway by orthology. The organism may not use every step.
Class: Metabolism > Glycan biosynthesis and metabolism

Lipopolysaccharide (LPS) is the major component of the outer membrane of Gram-negative bacteria consisting of three domains: a hydrophobic anchor called lipid A, a non-repeating core oligosaccharide (OS) and a repetitive glycan polymer called O-antigen or O-polysaccharide (O-PS). The enzymes for the biosynthesis of lipid A are well conserved among Gram-negative bacterial species. The core OS connecting lipid A with O-antigen is divided into inner and outer parts. Five core types, K-12 and R1-R4, are identified in Escherichia coli, with the common inner part composed of Kdo (ketodeoxyoctulosonic acid) and Hep (heptose) residues and the outer part made of various sugar residues. O-antigen is the most variable part used for serotyping of pathogenic Escherichia coli, where about 170 types are known. All three domains are involved in toxicity, pathogenicity, antimicrobial resistance and other activities.

## KDO2-lipid A biosynthesis, Raetz pathway, LpxL-LpxM type (module M00060, partly present)
(1) UDP-N-acetyl-alpha-D-glucosamine => UDP-3-O-(3-hydroxytetradecanoyl)-N-acetylglucosamine. (3R)-3-Hydroxytetradecanoyl-[acyl-carrier protein] + UDP-N-acetyl-alpha-D-glucosamine <=> Acyl-carrier protein + UDP-3-O-(3-hydroxytetradecanoyl)-N-acetylglucosamine (R04567, EC 2.3.1.129). Catalysed by UDP-N-acetylglucosamine acyltransferase: Dole_2840.
(2) UDP-3-O-(3-hydroxytetradecanoyl)-N-acetylglucosamine => UDP-3-O-(3-hydroxytetradecanoyl)-D-glucosamine. UDP-3-O-(3-hydroxytetradecanoyl)-N-acetylglucosamine + H2O <=> UDP-3-O-(3-hydroxytetradecanoyl)-D-glucosamine + Acetate (R04587, EC 3.5.1.108). Catalysed by UDP-3-O-[3-hydroxymyristoyl] N-acetylglucosamine deacetylase: Dole_2736.
(3) UDP-3-O-(3-hydroxytetradecanoyl)-D-glucosamine => UDP-2,3-bis(3-hydroxytetradecanoyl)glucosamine. UDP-3-O-(3-hydroxytetradecanoyl)-D-glucosamine + (3R)-3-Hydroxytetradecanoyl-[acyl-carrier protein] <=> UDP-2,3-bis(3-hydroxytetradecanoyl)glucosamine + Acyl-carrier protein (R04550, EC 2.3.1.191). Catalysed by UDP-3-O-[3-hydroxymyristoyl] glucosamine N-acyltransferase: Dole_2842.
(4) UDP-2,3-bis(3-hydroxytetradecanoyl)glucosamine => Lipid X. UDP-2,3-bis(3-hydroxytetradecanoyl)glucosamine + H2O <=> UMP + Lipid X (R04549, EC 3.6.1.54). Catalysed by UDP-2,3-diacylglucosamine hydrolase: Dole_2839.
(5) UDP-2,3-bis(3-hydroxytetradecanoyl)glucosamine + Lipid X => Lipid A disaccharide. UDP-2,3-bis(3-hydroxytetradecanoyl)glucosamine + Lipid X <=> UDP + Lipid A disaccharide (R04606, EC 2.4.1.182). Catalysed by lipid-A-disaccharide synthase: Dole_2837.
(6) Lipid A disaccharide => 2,3,2'3'-Tetrakis(3-hydroxytetradecanoyl)-D-glucosaminyl-1,6-beta-D-glucosamine 1,4'-bisphosphate. Reaction R04657. No gene is listed for this step.
(7) 2,3,2'3'-Tetrakis(3-hydroxytetradecanoyl)-D-glucosaminyl-1,6-beta-D-glucosamine 1,4'-bisphosphate => 3-Deoxy-D-manno-octulosonyl-lipid IV(A). 2,3,2'3'-Tetrakis(3-hydroxytetradecanoyl)-D-glucosaminyl-1,6-beta-D-glucosamine 1,4'-bisphosphate + CMP-3-deoxy-D-manno-octulosonate <=> 3-Deoxy-D-manno-octulosonyl-lipid IV(A) + CMP (R04658, EC 2.4.99.12). Catalysed by 3-deoxy-D-manno-octulosonic-acid transferase: Dole_1762.
(8) 3-Deoxy-D-manno-octulosonyl-lipid IV(A) => KDO2-lipid IVA. 3-Deoxy-D-manno-octulosonyl-lipid IV(A) + CMP-3-deoxy-D-manno-octulosonate <=> KDO2-lipid IVA + CMP (R05074, EC 2.4.99.13). Catalysed by 3-deoxy-D-manno-octulosonic-acid transferase: Dole_1762.
(9) KDO2-lipid IVA => Lauroyl-KDO2-lipid IV(A). Dodecanoyl-[acyl-carrier protein] + KDO2-lipid IVA <=> Lauroyl-KDO2-lipid IV(A) + Acyl-carrier protein (R05146, EC 2.3.1.241). Catalysed by Kdo2-lipid IVA lauroyltransferase/acyltransferase: Dole_1445.
(10) Lauroyl-KDO2-lipid IV(A) => KDO2-lipid A. Reaction R05075. No gene is listed for this step.

## Further reactions
  Octadecanoyl-[acyl-carrier protein] + H. pylori KDO2-lipid IVA <=> Stearoyl-KDO2-lipid IVA + Acyl-carrier protein (R12193, EC 2.3.1.-). Catalysed by Kdo2-lipid IVA lauroyltransferase/acyltransferase: Dole_1445.
  3-Deoxy-D-manno-octulosonyl-lipid IV(A) + CMP-3-deoxy-D-manno-octulosonate <=> Di[3-deoxy-D-manno-octulosonyl]-lipid IV(A) + CMP (R06285, EC 2.4.99.13). Catalysed by 3-deoxy-D-manno-octulosonic-acid transferase: Dole_1762.
